A KEGG organism pathway
Organism: Aquirhabdus parva (Prokaryotes > Bacteria > other Gammaproteobacteria > Aquirhabdus)
Derived from the reference map by orthology, which does not show that the pathway is active here.

[Reactions]
Octaketide bicyclic intermediate => (S)-Chiral alcohol. Octaketide bicyclic intermediate + NADPH + H+ <=> (S)-Chiral alcohol + NADP+ (R09306, EC 1.1.1.-). Catalysed by ketoreductase RED1: HYN46_09100.
(S)-Chiral alcohol <=> (S)-Hemiketal (R09307). Catalysed by ketoreductase RED1: HYN46_09100.
(S)-Hemiketal => (S)-DNPA. (S)-Hemiketal <=> (S)-DNPA + H2O (R09308, EC 4.2.1.-). Catalysed by ketoreductase RED1: HYN46_09100.

The pathway described above: Biosynthesis of type II polyketide products - Aquirhabdus parva
KEGG pathway mbah01057
Class: Metabolism > Metabolism of terpenoids and polyketides
